Pathway: Viral life cycle - HIV-1 - Ignatzschineria rhizosphaerae
KEGG pathway ign03250
Organism: Ignatzschineria rhizosphaerae (Prokaryotes > Bacteria > other Gammaproteobacteria > Ignatzschineria)
Derived from the reference map by orthology, which does not show that the pathway is active here.
Only part of this genome's gene assignments is listed here.
Class: Genetic Information Processing > Information processing in viruses

Genes:
* MMG00_11275: peptidylprolyl isomerase [K03767; EC 5.2.1.8]
